L-proline degradation into L-glutamate in Rubellimicrobium thermophilum DSM 16684

Class: Amino-acid degradation. Proteins placed by automatic annotation (unreviewed entries).

Sub-pathway: L-glutamate from L-proline
Step 2 of 2: L-glutamate gamma-semialdehyde dehydrogenase (EC 1.2.1.88); proline dehydrogenase (EC 1.5.5.2). Genes: ruthe_01090 (S9QY22)
  L-glutamate 5-semialdehyde + NAD(+) + H2O = L-glutamate + NADH + 2 H(+) [RHEA:30235]
  L-proline + a quinone = (S)-1-pyrroline-5-carboxylate + a quinol + H(+) [RHEA:23784]
